A KEGG organism pathway
Organism: Nocardia tengchongensis (Prokaryotes > Bacteria > Actinomycetota > Nocardia)
Derived from the reference map by orthology, which does not show that the pathway is active here.

## Genes
  KHQ06_00080: undecaprenyl/decaprenyl-phosphate alpha-N-acetylglucosaminyl 1-phosphate transferase [K02851; EC 2.7.8.33, 2.7.8.35]

This pathway is Exopolysaccharide biosynthesis - Nocardia tengchongensis.
KEGG pathway ntc00543
Class: Metabolism > Glycan biosynthesis and metabolism
